Erythrobacter sp. HL-111
========================

Carbohydrate-active enzymes of this genome, by CAZy family (locus or protein name [GenBank protein]).
Taxonomy ID: 1798193
Lineage: cellular organisms; Bacteria; Pseudomonadati; Pseudomonadota; Alphaproteobacteria; Sphingomonadales; Erythrobacteraceae; Erythrobacter/Porphyrobacter group; Erythrobacter; unclassified Erythrobacter
Glycoside Hydrolases (GH) in 20 proteins; GlycosylTransferases (GT) in 36 proteins; Carbohydrate Esterases (CE) in 2 proteins; Carbohydrate-Binding Modules (CBM) in 3 proteins

GH3
  SAMN04515621_2940 [SDT11415.1]
GH13
  SAMN04515621_0708 [SDR95997.1]
  SAMN04515621_0703 [SDR95709.1]
  SAMN04515621_0709 [SDR96061.1]
  SAMN04515621_1355 [SDS32113.1]
  SAMN04515621_1356 [SDS32183.1]
GH15
  SAMN04515621_0430 [SDR81399.1]
GH23
  SAMN04515621_0850 [SDS04040.1]
  SAMN04515621_1018 [SDS13495.1]
  SAMN04515621_2507 [SDS91708.1]
  SAMN04515621_1373 [SDS33032.1]
GH24
  SAMN04515621_2951 [SDT11885.1]
GH25
  SAMN04515621_1742 [SDS53402.1]
GH77
  SAMN04515621_0704 [SDR95768.1]
GH102
  SAMN04515621_1695 [SDS50857.1]
GH103
  SAMN04515621_0714 [SDR96277.1]
GH171
  SAMN04515621_0658 [SDR93240.1]
GT2
  SAMN04515621_1764 [SDS54528.1]
  SAMN04515621_2765 [SDT03586.1]
  SAMN04515621_0117 [SDR69935.1]
  SAMN04515621_1981 [SDS66255.1]
  SAMN04515621_1094 [SDS17848.1]
  SAMN04515621_1479 [SDS39088.1]
GT4
  SAMN04515621_0214 [SDR73118.1]
  SAMN04515621_0828 [SDS02672.1]
  SAMN04515621_0369 [SDR79007.1]
  SAMN04515621_1762 [SDS54401.1]
  SAMN04515621_0192 [SDR72409.1]
  SAMN04515621_1986 [SDS66501.1]
  SAMN04515621_2131 [SDS73752.1]
  SAMN04515621_0291 [SDR76013.1]
  SAMN04515621_1982 [SDS66305.1]
  SAMN04515621_2438 [SDS88571.1]
  SAMN04515621_1756 [SDS54102.1]
  SAMN04515621_1989 [SDS66661.1]
  SAMN04515621_0111 [SDR69782.1]
  SAMN04515621_0025 [SDR67749.1]
  SAMN04515621_2000 [SDS67221.1]
  SAMN04515621_1772 [SDS54990.1]
  SAMN04515621_0372 [SDR79148.1]
  SAMN04515621_1992 [SDS66777.1]
GT20
  SAMN04515621_0431 [SDR81461.1]
GT26
  SAMN04515621_2109 [SDS72613.1]
GT28
  SAMN04515621_2984 [SDT13286.1]
GT39
  SAMN04515621_1092 [SDS17720.1]
GT51
  SAMN04515621_0151 [SDR71060.1]
  SAMN04515621_2631 [SDS97354.1]
  SAMN04515621_2856 [SDT07647.1]
  SAMN04515621_0815 [SDS01878.1]
GT119
  SAMN04515621_0625 [SDR91652.1]
  SAMN04515621_2983 [SDT13248.1]
GT121
  SAMN04515621_2436 [SDS88457.1]
GTnc
  SAMN04515621_2094 [SDS71878.1]
CE4
  SAMN04515621_2486 [SDS90788.1]
CE14
  SAMN04515621_2372 [SDS85544.1]
CBM48+GH13
  SAMN04515621_0705 [SDR95826.1]
  SAMN04515621_0706 [SDR95906.1]
CBMnc+GH13
  SAMN04515621_0707 [SDR95949.1]